A KEGG organism pathway
Organism: Corynebacterium callunae (Prokaryotes > Bacteria > Actinomycetota > Corynebacterium)
The steps and any description are KEGG's general ones. This genome's genes are matched to them by orthology.

Reactions
L-Alanine <=> D-Alanine (R00401, EC 5.1.1.1). Catalysed by alanine racemase: alr (H924_02815).
D-Alanine => D-Alanyl-D-alanine. ATP + 2 D-Alanine <=> ADP + Orthophosphate + D-Alanyl-D-alanine (R01150, EC 6.3.2.4). Catalysed by D-alanine-D-alanine ligase: ddl (H924_06110).
D-Glutamine => D-Glutamate. D-Glutamine + H2O <=> D-Glutamate + Ammonia (R01579, EC 3.5.1.2). Catalysed by glutaminase: H924_10450; phosphoribosylformylglycinamidine synthase subunit PurQ / glutaminase: H924_10870.
D-Glutamate => UDP-N-acetylmuramoyl-L-alanyl-D-glutamate. ATP + UDP-N-acetylmuramoyl-L-alanine + D-Glutamate <=> ADP + Orthophosphate + UDP-N-acetylmuramoyl-L-alanyl-D-glutamate (R02783, EC 6.3.2.9). Catalysed by UDP-N-acetylmuramoylalanine--D-glutamate ligase: murD (H924_09090).
L-Glutamate <=> D-Glutamate (R00260, EC 5.1.1.3). Catalysed by glutamate racemase: H924_10535.
D-Phenylalanine => Phenylpyruvate. D-Phenylalanine + H2O + Quinone <=> Phenylpyruvate + Ammonia + Hydroquinone (R01374, EC 1.4.5.1). Catalysed by D-amino-acid dehydrogenase: H924_12635.
LL-2,6-Diaminoheptanedioate <=> meso-2,6-Diaminoheptanedioate (R02735, EC 5.1.1.7). Catalysed by diaminopimelate epimerase: dapF (H924_08150).
meso-2,6-Diaminoheptanedioate => L-Lysine. meso-2,6-Diaminoheptanedioate <=> L-Lysine + CO2 (R00451, EC 4.1.1.20). Catalysed by diaminopimelate decarboxylase: H924_00285, H924_05525.

The pathway described above: D-Amino acid metabolism - Corynebacterium callunae
KEGG pathway ccn00470
Class: Metabolism > Metabolism of other amino acids
